# ESPNL
Organism: Homo sapiens
Evidence: text mining, prediction, high-throughput screens or automatic expansion of pathway diagrams; not curated as such by hand
Identifier: Q6ZVH7
Protein name: Espin-like protein

Text-mined or predicted regulation:
1. Transcription factors without a cited paper, each regulates transcription of ESPNL: CTCF, ETS1, HNF4A, ZNF263 [PAZAR, DoRothEA confidence D]; DUX4 [ReMap, DoRothEA confidence D]; FOXA1 [JASPAR, PAZAR, DoRothEA confidence C]

Intercellular roles and location: intracellular